Organism: Streptococcus salivarius K12. Proteins placed by automatic annotation (unreviewed entries).

Sub-pathway: 5-phospho-alpha-D-ribose 1-diphosphate from D-ribose 5-phosphate (route I)
Step 1 of 1: ribose-phosphate diphosphokinase (EC 2.7.6.1). Genes: prs (RSSL_00486, J7SHQ0), prs (RSSL_00305, J7T5J9)
  D-ribose 5-phosphate + ATP = 5-phospho-alpha-D-ribose 1-diphosphate + AMP + H(+) [RHEA:15609]

Not placed at a step:
Member: phosphopentomutase (EC 5.4.2.7). Genes: deoB (RSSL_00168, J7TYB9)
  2-deoxy-alpha-D-ribose 1-phosphate = 2-deoxy-D-ribose 5-phosphate [RHEA:27658]
  alpha-D-ribose 1-phosphate = D-ribose 5-phosphate [RHEA:18793]

Pathway: 5-phospho-alpha-D-ribose 1-diphosphate biosynthesis (metabolic intermediate biosynthesis) in Streptococcus salivarius K12.
